Pathway: Pyruvate metabolism - Vibrio coralliilyticus RE98
KEGG pathway vcy00620
Organism: Vibrio coralliilyticus RE98 (Prokaryotes > Bacteria > other Gammaproteobacteria > Vibrio)
Projected from a reference pathway through KEGG orthologs, so not all of it need apply to this organism.
Class: Metabolism > Carbohydrate metabolism

Pyruvate oxidation, pyruvate => acetyl-CoA (module M00307, complete in this genome):
1. Pyruvate + Thiamin diphosphate => 2-(alpha-Hydroxyethyl)thiamine diphosphate. Pyruvate + Thiamin diphosphate <=> 2-(alpha-Hydroxyethyl)thiamine diphosphate + CO2 (R00014, EC 1.2.4.1). Catalysed by pyruvate dehydrogenase E1 component: aceE (IX92_12880).
2. 2-(alpha-Hydroxyethyl)thiamine diphosphate + Enzyme N6-(lipoyl)lysine <=> [Dihydrolipoyllysine-residue acetyltransferase] S-acetyldihydrolipoyllysine + Thiamin diphosphate (R03270, EC 1.2.4.1). Catalysed by pyruvate dehydrogenase E1 component: aceE.
3. [Dihydrolipoyllysine-residue acetyltransferase] S-acetyldihydrolipoyllysine <=> Acetyl-CoA + Enzyme N6-(dihydrolipoyl)lysine. Acetyl-CoA + Enzyme N6-(dihydrolipoyl)lysine <=> CoA + [Dihydrolipoyllysine-residue acetyltransferase] S-acetyldihydrolipoyllysine (R02569, EC 2.3.1.12). Catalysed by pyruvate dehydrogenase E2 component (dihydrolipoyllysine-residue acetyltransferase): aceF (IX92_12875).
  Alternative to steps 1-3: Pyruvate => Acetyl-CoA. Pyruvate + CoA + NAD+ <=> Acetyl-CoA + CO2 + NADH + H+ (R00209, EC 1.2.1.104). Catalysed by pyruvate dehydrogenase E1 component: aceE; dihydrolipoyl dehydrogenase: IX92_12870, IX92_14195; pyruvate dehydrogenase E2 component (dihydrolipoyllysine-residue acetyltransferase): aceF.
4. Enzyme N6-(dihydrolipoyl)lysine <=> Enzyme N6-(lipoyl)lysine. Enzyme N6-(dihydrolipoyl)lysine + NAD+ <=> Enzyme N6-(lipoyl)lysine + NADH + H+ (R07618, EC 1.8.1.4). Catalysed by dihydrolipoyl dehydrogenase: IX92_12870, IX92_14195.

Phosphate acetyltransferase-acetate kinase pathway, acetyl-CoA => acetate (module M00579, complete in this genome):
1. Acetyl-CoA <=> Acetyl phosphate. Acetyl-CoA + Orthophosphate <=> CoA + Acetyl phosphate (R00230, EC 2.3.1.8). Catalysed by phosphate acetyltransferase: IX92_04525; phosphate acetyltransferase: IX92_04780.
2. Acetyl phosphate <=> Acetate. ATP + Acetate <=> ADP + Acetyl phosphate (R00315, EC 2.7.2.1). Catalysed by acetate kinase: IX92_04785, IX92_21395.

CAM (Crassulacean acid metabolism), dark (module M00168, complete in this genome):
1. Phosphoenolpyruvate + CO2 => Oxaloacetate. Orthophosphate + Oxaloacetate <=> H2O + Phosphoenolpyruvate + CO2 (R00345, EC 4.1.1.31). Catalysed by phosphoenolpyruvate carboxylase: IX92_15015.
2. Oxaloacetate <=> (S)-Malate. (S)-Malate + NAD+ <=> Oxaloacetate + NADH + H+ (R00342, EC 1.1.1.37). Catalysed by malate dehydrogenase: IX92_01165.

Further reactions:
  (S)-Malate <=> Pyruvate + CO2. (S)-Malate + NADP+ <=> Pyruvate + CO2 + NADPH + H+ (R00216, EC 1.1.1.40). Catalysed by malate dehydrogenase (oxaloacetate-decarboxylating)(NADP+): IX92_15105.
  Pyruvate <=> Phosphoenolpyruvate. ATP + Pyruvate + H2O <=> AMP + Phosphoenolpyruvate + Orthophosphate (R00199, EC 2.7.9.2). Catalysed by pyruvate, water dikinase: IX92_23235.
  Phosphoenolpyruvate => Pyruvate. ATP + Pyruvate <=> ADP + Phosphoenolpyruvate (R00200, EC 2.7.1.40). Catalysed by pyruvate kinase: IX92_04320, IX92_13200.
  Acetyl phosphate => Acetate. Acetyl phosphate + H2O <=> Acetate + Orthophosphate (R00317, EC 3.6.1.7). Catalysed by acylphosphatase: IX92_06740.
  Acetyl-CoA + Formate <=> Pyruvate. Acetyl-CoA + Formate <=> CoA + Pyruvate (R00212, EC 2.3.1.54). Catalysed by formate C-acetyltransferase: IX92_04985.
  Acetate <=> Acetyl adenylate. ATP + Acetate <=> Diphosphate + Acetyl adenylate (R00316, EC 6.2.1.1). Catalysed by acetyl-CoA synthetase: IX92_14930.
  Acetyl adenylate <=> Acetyl-CoA. Acetyl adenylate + CoA <=> AMP + Acetyl-CoA (R00236, EC 6.2.1.1). Catalysed by acetyl-CoA synthetase: IX92_14930.
  Acetyl-CoA => Acetoacetyl-CoA. 2 Acetyl-CoA <=> CoA + Acetoacetyl-CoA (R00238, EC 2.3.1.9). Catalysed by acetyl-CoA C-acetyltransferase: IX92_08975, IX92_19705, IX92_21220.
  Acetyl-CoA => (S)-Malate. (S)-Malate + CoA <=> Acetyl-CoA + H2O + Glyoxylate (R00472, EC 2.3.3.9). Catalysed by malate synthase: IX92_02540, IX92_16170.
  (S)-Malate <=> Pyruvate. (S)-Malate + NAD+ <=> Pyruvate + CO2 + NADH + H+ (R00214, EC 1.1.1.38). Catalysed by malate dehydrogenase (oxaloacetate-decarboxylating): IX92_05440.
  Acetyl-CoA => Malonyl-CoA. ATP + Acetyl-CoA + HCO3- <=> ADP + Orthophosphate + Malonyl-CoA (R00742, EC 6.4.1.2). Catalysed by acetyl-CoA carboxylase, biotin carboxylase subunit: IX92_14945; acetyl-CoA carboxylase carboxyl transferase subunit alpha: IX92_11825; acetyl-CoA carboxylase carboxyl transferase subunit beta: IX92_03650, IX92_08430; acetyl-CoA carboxylase biotin carboxyl carrier protein: IX92_14940.
  Acetyl-CoA => alpha-Isopropylmalate. alpha-Isopropylmalate + CoA <=> Acetyl-CoA + 3-Methyl-2-oxobutanoic acid + H2O (R01213, EC 2.3.3.13). Catalysed by 2-isopropylmalate synthase: IX92_01625.
  Pyruvate <=> (R)-Lactate. (R)-Lactate + Quinone <=> Pyruvate + Hydroquinone (R11591, EC 1.1.5.12). Catalysed by D-lactate dehydrogenase (quinone): IX92_09050.
  (R)-Lactate <=> Pyruvate. (R)-Lactate + NAD+ <=> Pyruvate + NADH + H+ (R00704, EC 1.1.1.28). Catalysed by D-lactate dehydrogenase (quinone): IX92_09050; D-lactate dehydrogenase: IX92_19350.
  Oxaloacetate <=> Phosphoenolpyruvate. ATP + Oxaloacetate <=> ADP + Phosphoenolpyruvate + CO2 (R00341, EC 4.1.1.49). Catalysed by phosphoenolpyruvate carboxykinase (ATP): IX92_15640.
  Phosphoenolpyruvate => Pyruvate. Nucleoside triphosphate + Pyruvate <=> NDP + Phosphoenolpyruvate (R02320, EC 2.7.1.40). Catalysed by pyruvate kinase: IX92_04320, IX92_13200.
  Oxaloacetate => Pyruvate. Oxaloacetate + 2 Sodium cation <=> Pyruvate + CO2 + 2 Sodium cation (R12212, EC 7.2.4.2). Catalysed by oxaloacetate decarboxylase (Na+ extruding) subunit alpha: IX92_01340; oxaloacetate decarboxylase (Na+ extruding) subunit gamma: IX92_01335; carboxybiotin decarboxylase: IX92_01345.
  (S)-Malate <=> Fumarate. (S)-Malate <=> Fumarate + H2O (R01082, EC 4.2.1.2). Catalysed by fumarate hydratase, class I: IX92_05540; fumarate hydratase, class II: aspA (IX92_18360).
  Fumarate => Succinate. Quinone + Succinate <=> Hydroquinone + Fumarate (R02164, EC 1.3.5.1). Catalysed by succinate dehydrogenase flavoprotein subunit: IX92_15050; succinate dehydrogenase iron-sulfur subunit: IX92_15055; succinate dehydrogenase subunit D: IX92_15065.
  (S)-Lactate => Pyruvate. (S)-Lactate + 2 Ferricytochrome c <=> Pyruvate + 2 Ferrocytochrome c + 2 H+ (R00196, EC 1.1.2.3). Catalysed by L-lactate dehydrogenase (cytochrome): lldD (IX92_19305).
  Acetaldehyde <=> Acetyl-CoA. Acetaldehyde + CoA + NAD+ <=> Acetyl-CoA + NADH + H+ (R00228, EC 1.2.1.10). Catalysed by acetaldehyde dehydrogenase / alcohol dehydrogenase: IX92_10295.
  Acetaldehyde <=> Acetate. Acetaldehyde + NADP+ + H2O <=> Acetate + NADPH + H+ (R00711, EC 1.2.1.-). Catalysed by aldehyde dehydrogenase: IX92_18755.
  Ethanol <=> Acetaldehyde. Ethanol + NAD+ <=> Acetaldehyde + NADH + H+ (R00754, EC 1.1.1.1). Catalysed by S-(hydroxymethyl)glutathione dehydrogenase / alcohol dehydrogenase: IX92_18665; acetaldehyde dehydrogenase / alcohol dehydrogenase: IX92_10295; alcohol dehydrogenase: IX92_21660.
  (R)-S-Lactoylglutathione => (R)-Lactate. (R)-S-Lactoylglutathione + H2O <=> Glutathione + (R)-Lactate (R01736, EC 3.1.2.6). Catalysed by hydroxyacylglutathione hydrolase: IX92_05630, IX92_11790.
  (R)-S-Lactoylglutathione <=> Methylglyoxal. (R)-S-Lactoylglutathione <=> Glutathione + Methylglyoxal (R02530, EC 4.4.1.5). Catalysed by lactoylglutathione lyase: IX92_10235, IX92_10965, IX92_18380.

Modules complete in this genome:
  Phosphate acetyltransferase-acetate kinase pathway, acetyl-CoA => acetate (M00579)
  CAM (Crassulacean acid metabolism), dark (M00168)
  Pyruvate oxidation, pyruvate => acetyl-CoA (M00307)
